Organism: Lupinus albus
Source: MapMan bin assignment (PLAZA 5.0)

Genes assigned to this bin (4):
Lalb_Chr06g0160791, Lalb_Chr21g0318121, Lalb_Chr02g0158641, Lalb_Chr02g0140761

MapMan bin: Nutrient uptake > sulfur assimilation > sulfate assimilation > ATP sulfurylase (APS)
Identifier: 25.2.1.1
Parent bin: Nutrient uptake > sulfur assimilation > sulfate assimilation
